Organism: Emergomyces pasteurianus Ep9510. Proteins placed by automatic annotation (unreviewed entries).

Member: phosphatidylethanolamine N-methyltransferase (EC 2.1.1.17). Genes: AJ78_00549 (A0A1J9PST3)
  a 1,2-diacyl-sn-glycero-3-phosphoethanolamine + S-adenosyl-L-methionine = a 1,2-diacyl-sn-glycero-3-phospho-N-methylethanolamine + S-adenosyl-L-homocysteine + H(+) [RHEA:11164]
Member: phosphatidyl-N-methylethanolamine N-methyltransferase (EC 2.1.1.71). Genes: AJ78_07288 (A0A1J9PW02)
  a 1,2-diacyl-sn-glycero-3-phospho-N-methylethanolamine + S-adenosyl-L-methionine = a 1,2-diacyl-sn-glycero-3-phospho-N,N-dimethylethanolamine + S-adenosyl-L-homocysteine + H(+) [RHEA:32735]
  a 1,2-diacyl-sn-glycero-3-phospho-N,N-dimethylethanolamine + S-adenosyl-L-methionine = a 1,2-diacyl-sn-glycero-3-phosphocholine + S-adenosyl-L-homocysteine + H(+) [RHEA:32739]

Pathway: phosphatidylcholine biosynthesis (phospholipid metabolism) in Emergomyces pasteurianus Ep9510.
